TBX19: predicted functional interactions
Reactome functional interaction network. Organism: Homo sapiens.

TBX19 has a predicted functional interaction (classifier score) with FOXN4 (0.90), PITX1 (0.93), SATB2 (0.91), TBX6 (0.94), TFDP2 (0.89), ZIC1 (0.93).